Guanine degradation in Botrytis elliptica

Class: Purine metabolism. Proteins placed by automatic annotation (unreviewed entries).

Sub-pathway: xanthine from guanine
Step 1 of 1: guanine deaminase (EC 3.5.4.3). Genes: BELL_0039g00120 (A0A4Z1K0Y4)
  guanine + H2O + H(+) = xanthine + NH4(+) [RHEA:14665]
